LPS core biosynthesis in Hoeflea marina

Class: Bacterial outer membrane biogenesis. Proteins placed by automatic annotation (unreviewed entries).

Member: lipid IVA 3-deoxy-D-manno-octulosonic acid transferase (EC 2.4.99.12). Genes: DFR52_102280 (A0A317PLJ1)
  lipid IVA (E. coli) + CMP-3-deoxy-beta-D-manno-octulosonate = alpha-Kdo-(2->6)-lipid IVA (E. coli) + CMP + H(+) [RHEA:28066]
